Arginine biosynthesis

Organism: Populus trichocarpa
Source: Plant Reactome R-PTI-1119263; GO: obsolete L-arginine biosynthetic process via ornithine (GO:0042450)

Inferred computationally, by protein orthology, from the curated rice pathway; names of forms and residue numbers follow that pathway's proteins.

Parent pathway: Amino acid biosynthesis

Steps, following the curated links (steps without a link are placed after those that make their inputs):

Step 1: L-Glu converts to NAcGlu
Equation: L-Glu + Ac-CoA -> NAcGlu + CoA-SH
Takes place in: plastid stroma
Catalyst: Homologues of Aminoacid-N-acetyltransferase, L-glutamate N-acetyltransferase activity, acting on acetyl-CoA as donor (EC 2.3.1.1)
Where:
  L-Glu = L-glutamate(1-)
  Ac-CoA = acetyl-CoA(4-)
  NAcGlu = N-acetyl-L-glutamic acid
  CoA-SH = coenzyme A(4-)
  Homologues of Aminoacid-N-acetyltransferase = any of LOC7497293, LOC7465562
Followed by: step 2

Step 2: Conversion of NAcGlu to N-acetylglutamyl phosphate
Equation: NAcGlu + ATP -> N-acetylglutamyl-phosphate + ADP
Takes place in: plastid stroma
Catalyst: Homologues of acetylglutamate kinase, acetylglutamate kinase activity (EC 2.7.2.8)
Where:
  N-acetylglutamyl-phosphate = N-acetyl-L-gamma-glutamyl phosphate
  Homologues of acetylglutamate kinase = any of LOC18100803, LOC18107575
Followed by: step 3

Step 3: Conversion of N-acetylglutamyl phosphate to N-acetyl-L-glutamate-5-semialdehyde
Equation: N-acetylglutamyl-phosphate + NADPH -> N-acetyl-L-glutamate 5-semialdehyde + NADP+ + Pi
Takes place in: plastid stroma
Catalyst: LOC18097836, N-acetyl-gamma-glutamyl-phosphate reductase (NADP+) activity (EC 1.2.1.38)
Where:
  N-acetyl-L-glutamate 5-semialdehyde = 2-acetamido-5-oxopentanoic acid
Followed by: step 4

Step 4: Conversion of L-Glu to N-acetyl-L-ornithine
Equation: L-Glu + N-acetyl-L-glutamate 5-semialdehyde -> N-acetyl-L-ornithine + 2OG
Takes place in: plastid stroma
Catalyst: Homologues of acetylornithine transaminase, aspartate-semialdehyde dehydrogenase (NADP+) activity (EC 1.2.1.11)
Where:
  N-acetyl-L-ornithine = N(2)-acetyl-L-ornithine
  2OG = 2-oxoglutarate(2-)
  Homologues of acetylornithine transaminase = any of LOC7480435, LOC7461279
Followed by: step 5, step 6

Step 5: Synthesis of L-Ornithine catalyzed by acetyltransferase
Equation: N-acetyl-L-ornithine + L-Glu -> L-Orn + NAcGlu
Takes place in: plastid stroma
Catalyst: LOC18103861, L-glutamate N-acetyltransferase activity, acting on acetyl-L-ornithine as donor (EC 2.3.1.35)
Where:
  L-Orn = L-ornithinium(1+)

Step 6: Synthesis of L-Ornithine catalyzed by deacetylase
Equation: N-acetyl-L-ornithine + H2O -> L-Orn + CH3COO-
Takes place in: plastid stroma
Catalyst: Homologues of Acetylornithine deacetylase, acetylornithine deacetylase activity (EC 3.5.1.16)
Where:
  CH3COO- = acetic acid
  Homologues of Acetylornithine deacetylase = any of LOC18096964, LOC18094176

Step 7: Conversion of L-citrulline to L-argininosuccinate
Equation: L-Asp + L-Cit + ATP -> N-(L-Arginino)succinate + PPi + adenosine 5'-monophosphate
Takes place in: plastid stroma
Catalyst: Homologues of argininosuccinate synthase, argininosuccinate synthase activity (EC 6.3.4.5)
Where:
  L-Asp = L-aspartate(1-)
  L-Cit = L-citrulline zwitterion
  N-(L-Arginino)succinate = (N(omega)-L-arginino)succinate(1-)
  Homologues of argininosuccinate synthase = any of LOC7491622, LOC7490894

Genes (12): LOC18094176, LOC18096964, LOC18097836, LOC18100803, LOC18103861, LOC18107575, LOC7461279, LOC7465562, LOC7480435, LOC7490894, LOC7491622, LOC7497293